Mismatch repair - Alloactinosynnema sp. L-07
KEGG pathway alo03430
Organism: Alloactinosynnema sp. L-07 (Prokaryotes > Bacteria > Actinomycetota > Alloactinosynnema)
Projected from a reference pathway through KEGG orthologs, so not all of it need apply to this organism.
Class: Genetic Information Processing > Replication and repair

DNA mismatch repair (MMR) is a highly conserved biological pathway that plays a key role in maintaining genomic stability. MMR corrects DNA mismatches generated during DNA replication, thereby preventing mutations from becoming permanent in dividing cells. MMR also suppresses homologous recombination and was recently shown to play a role in DNA damage signaling. Defects in MMR are associated with genome-wide instability, predisposition to certain types of cancer including HNPCC, resistance to certain chemotherapeutic agents, and abnormalities in meiosis and sterility in mammalian systems. The Escherichia coli MMR pathway has been extensively studied and is well characterized. In E. coli, the mismatch-activated MutS-MutL-ATP complex licenses MutH to incise the nearest unmethylated GATC sequence. UvrD and an exonuclease generate a gap. This gap is filled by pol III and DNA ligase. The GATC sites are then methylated by Dam. Several human MMR proteins have been identified based on their homology to E. coli MMR proteins. These include human homologs of MutS and MutL. Although E. coli MutS and MutL proteins are homodimers, human MutS and MutL homologs are heterodimers. The role of hemimethylated dGATC sites as a signal for strand discrimination is not conserved from E. coli to human. Human MMR is presumed to be nick-directed in vivo, and is thought to discriminate daughter and template strands using a strand-specific nick.

Genes:
* CRK56917: DNA ligase [K01972; EC 6.5.1.2]
* CRK58900: DNA ligase [K01972; EC 6.5.1.2]
* CRK58868: DNA polymerase III alpha subunit [K02337; EC 2.7.7.7]
* CRK60715: DNA polymerase III beta subunit [K02338; EC 2.7.7.7]
* CRK61048: DNA polymerase III beta subunit [K02338; EC 2.7.7.7]
* CRK55499: DNA polymerase III delta subunit [K02340; EC 2.7.7.7]
* CRK61090: DNA polymerase III delta prime subunit [K02341; EC 2.7.7.7]
* CRK55696: DNA polymerase III epsilon subunit [K02342; EC 2.7.7.7]
* CRK60981: DNA polymerase III subunits gamma and tau [K02343; EC 2.7.7.7]
* CRK61619: Exodeoxyribonuclease VII large subunit [K03601; EC 3.1.11.6]
* CRK61617: Exodeoxyribonuclease VII small subunit [K03602; EC 3.1.11.6]
* CRK59916: ATP-dependent DNA helicase UvrD/PcrA [K03657; EC 5.6.2.4]
* CRK61797: ATP-dependent DNA helicase SCO5184 [K03657; EC 5.6.2.4]
* CRK61896: ATP-dependent DNA helicase UvrD/PcrA, actinomycete paralog [K03657; EC 5.6.2.4]
